Chorismate biosynthesis in Colletotrichum graminicola M1.001

Class: Metabolic intermediate biosynthesis. Proteins placed by automatic annotation (unreviewed entries).

Sub-pathway: chorismate from D-erythrose 4-phosphate and phosphoenolpyruvate
Step 1 of 7: 3-deoxy-7-phosphoheptulonate synthase (EC 2.5.1.54). Genes: GLRG_05925 (E3QIU3)
  D-erythrose 4-phosphate + phosphoenolpyruvate + H2O = 7-phospho-2-dehydro-3-deoxy-D-arabino-heptonate + phosphate [RHEA:14717]
Step 6 of 7: 3-phosphoshikimate 1-carboxyvinyltransferase (EC 2.5.1.19); 3-dehydroquinate synthase (EC 4.2.3.4); 3-dehydroquinate dehydratase (EC 4.2.1.10); shikimate dehydrogenase (NADP(+)) (EC 1.1.1.25); shikimate kinase (EC 2.7.1.71). Genes: GLRG_08745 (E3QRH8)
  3-phosphoshikimate + phosphoenolpyruvate = 5-O-(1-carboxyvinyl)-3-phosphoshikimate + phosphate [RHEA:21256]
  7-phospho-2-dehydro-3-deoxy-D-arabino-heptonate = 3-dehydroquinate + phosphate [RHEA:21968]
  3-dehydroquinate = 3-dehydroshikimate + H2O [RHEA:21096]
  shikimate + NADP(+) = 3-dehydroshikimate + NADPH + H(+) [RHEA:17737]
  shikimate + ATP = 3-phosphoshikimate + ADP + H(+) [RHEA:13121]

Not placed at a step:
Other members. Genes: GLRG_03490 (E3QBK7), GLRG_10249 (E3QW71)
